MapMan bin: Cell cycle organisation > mitosis and meiosis > meiotic recombination > DNA strand exchange > recombinase (DMC1)
Species: Davidia involucrata
Database: MapMan bin assignment (PLAZA 5.0)
Identifier: 13.3.5.4.1
Parent bin: Cell cycle organisation > mitosis and meiosis > meiotic recombination > DNA strand exchange

Genes assigned to this bin (1):
- Dinv44580
